L-phenylalanine degradation in Mesorhizobium sangaii

Class: Amino-acid degradation. Proteins placed by automatic annotation (unreviewed entries).

Sub-pathway: acetoacetate and fumarate from L-phenylalanine
Step 1 of 6: phenylalanine 4-monooxygenase (EC 1.14.16.1). Genes: HNQ71_002659 (A0A841P3U8)
  (6R)-L-erythro-5,6,7,8-tetrahydrobiopterin + L-phenylalanine + O2 = (4aS,6R)-4a-hydroxy-L-erythro-5,6,7,8-tetrahydrobiopterin + L-tyrosine [RHEA:20273]
Step 4 of 6: homogentisate 1,2-dioxygenase (EC 1.13.11.5). Genes: hmgA (HNQ71_000468, A0A841NXN0)
  homogentisate + O2 = 4-maleylacetoacetate + H(+) [RHEA:15449]
